L-threonine biosynthesis in Motilimonas pumila

Class: Amino-acid biosynthesis. Proteins placed by automatic annotation (unreviewed entries).

Sub-pathway: L-threonine from L-aspartate
Step 1 of 5: aspartate kinase (EC 2.7.2.4). Genes: D1Z90_02255 (A0A418YKS7)
  L-aspartate + ATP = 4-phospho-L-aspartate + ADP [RHEA:23776]
Step 1 of 5: aspartate kinase (EC 2.7.2.4); homoserine dehydrogenase (EC 1.1.1.3). Genes: D1Z90_04755 (A0A418YHV1), D1Z90_00990 (A0A418YKI2)
  L-aspartate + ATP = 4-phospho-L-aspartate + ADP [RHEA:23776]
  L-homoserine + NAD(+) = L-aspartate 4-semialdehyde + NADH + H(+) [RHEA:15757]
  L-homoserine + NADP(+) = L-aspartate 4-semialdehyde + NADPH + H(+) [RHEA:15761]
Step 2 of 5: aspartate-semialdehyde dehydrogenase (EC 1.2.1.11). Genes: asd (D1Z90_09865, A0A418YET3), asd (D1Z90_03485, A0A418YIS7)
  L-aspartate 4-semialdehyde + phosphate + NADP(+) = 4-phospho-L-aspartate + NADPH + H(+) [RHEA:24284]
Step 4 of 5: homoserine kinase (EC 2.7.1.39). Genes: thrB (D1Z90_00985, A0A418YK50)
  L-homoserine + ATP = O-phospho-L-homoserine + ADP + H(+) [RHEA:13985]
Step 5 of 5: threonine synthase (EC 4.2.3.1). Genes: D1Z90_00980 (A0A418YK35)
  O-phospho-L-homoserine + H2O = L-threonine + phosphate [RHEA:10840]
